L-arginine degradation via ADI pathway in Lactococcus protaetiae

Class: Amino-acid degradation. Proteins placed by automatic annotation (unreviewed entries).

Sub-pathway: carbamoyl phosphate from L-arginine
Step 1 of 2: arginine deiminase (EC 3.5.3.6). Genes: arcA (FLP15_00755, A0A514Z643)
  L-arginine + H2O = L-citrulline + NH4(+) [RHEA:19597]
